Organism: Oceaniferula marina. Proteins placed by automatic annotation (unreviewed entries).

Sub-pathway: 2-oxobutanoate from L-threonine
Step 1 of 1: threonine ammonia-lyase (EC 4.3.1.19). Genes: HW115_10810 (A0A851GJQ4)
  L-threonine = 2-oxobutanoate + NH4(+) [RHEA:22108]

Sub-pathway: L-isoleucine from 2-oxobutanoate
Step 1 of 4: acetolactate synthase (EC 2.2.1.6). Genes: ilvB (HW115_15655, A0A851GGZ7), ilvN (HW115_15660, A0A851GIQ0)
  2 pyruvate + H(+) = (2S)-2-acetolactate + CO2 [RHEA:25249]
Step 3 of 4: dihydroxy-acid dehydratase (EC 4.2.1.9). Genes: ilvD (HW115_13935, A0A851GHP3)
  (2R,3R)-2,3-dihydroxy-3-methylpentanoate = (S)-3-methyl-2-oxopentanoate + H2O [RHEA:27694]
  (2R)-2,3-dihydroxy-3-methylbutanoate = 3-methyl-2-oxobutanoate + H2O [RHEA:24809]
Step 4 of 4: branched-chain-amino-acid transaminase (EC 2.6.1.42). Genes: ilvE (HW115_11015, A0A851GGX2)
  L-isoleucine + 2-oxoglutarate = (S)-3-methyl-2-oxopentanoate + L-glutamate [RHEA:24801]
  L-leucine + 2-oxoglutarate = 4-methyl-2-oxopentanoate + L-glutamate [RHEA:18321]
  L-valine + 2-oxoglutarate = 3-methyl-2-oxobutanoate + L-glutamate [RHEA:24813]

Not placed at a step:
Other members. Genes: ilvC (HW115_12935, A0A851GH44)

Pathway: L-isoleucine biosynthesis (amino-acid biosynthesis) in Oceaniferula marina.
